XMP biosynthesis via de novo pathway in Edaphobacillus lindanitolerans

Class: Purine metabolism. Proteins placed by automatic annotation (unreviewed entries).

Sub-pathway: XMP from IMP
Step 1 of 1: IMP dehydrogenase (EC 1.1.1.205). Genes: guaB (SAMN05428946_3063, A0A1U7PS29)
  IMP + NAD(+) + H2O = XMP + NADH + H(+) [RHEA:11708]
